MapMan bin: Protein modification > phosphorylation > TKL protein kinase superfamily > receptor-like protein kinase (RLCK-XV)
Species: Lotus japonicus
Database: MapMan bin assignment (MapMan store resource 543)
Identifier: 18.4.1.44
Parent bin: Protein modification > phosphorylation > TKL protein kinase superfamily

Genes assigned to this bin (4):
- lotjagi5g1v0307000
- lotjagi2g1v0152900
- lotjagi4g1v0296200
- lotjagi3g1v0008300
